Organism: Asticcacaulis excentricus CB 48. Proteins placed by automatic annotation (unreviewed entries).

Sub-pathway: 2-dehydro-3-deoxy-D-gluconate from pectin
Step 4 of 5: 5-dehydro-4-deoxy-D-glucuronate isomerase (EC 5.3.1.17). Genes: kduI (Astex_2132, E8RLX2), kduI (Astex_3550, E8RVL1), kduI (Astex_3592, E8RVQ1)
  5-dehydro-4-deoxy-D-glucuronate = 3-deoxy-D-glycero-2,5-hexodiulosonate [RHEA:23896]

Pathway: pectin degradation (glycan metabolism) in Asticcacaulis excentricus CB 48.
